Organism: Bacteroides reticulotermitis. Proteins placed by automatic annotation (unreviewed entries).

Sub-pathway: biotin from 7,8-diaminononanoate
Step 1 of 2: dethiobiotin synthase (EC 6.3.3.3). Genes: bioD (GGR06_001453, A0A840CXS3)
  (7R,8S)-7,8-diammoniononanoate + CO2 + ATP = (4R,5S)-dethiobiotin + ADP + phosphate + 3 H(+) [RHEA:15805]
  (7R,8S)-8-amino-7-(carboxyamino)nonanoate + ATP = (4R,5S)-dethiobiotin + ADP + phosphate + H(+) [RHEA:63684]
Step 2 of 2: biotin synthase (EC 2.8.1.6); adenosylmethionine--8-amino-7-oxononanoate transaminase (EC 2.6.1.62). Genes: bioA (GGR06_001457, A0A840D4Q9)
  (4R,5S)-dethiobiotin + (sulfur carrier)-SH + 2 reduced [2Fe-2S]-[ferredoxin] + 2 S-adenosyl-L-methionine = (sulfur carrier)-H + biotin + 2 5'-deoxyadenosine + 2 L-methionine + 2 oxidized [2Fe-2S]-[ferredoxin] [RHEA:22060]
  (8S)-8-amino-7-oxononanoate + S-adenosyl-L-methionine = S-adenosyl-4-methylsulfanyl-2-oxobutanoate + (7R,8S)-7,8-diammoniononanoate [RHEA:16861]

Not placed at a step:
Member: malonyl-[acyl-carrier protein] O-methyltransferase (EC 2.1.1.197). Genes: bioC (GGR06_001454, A0A840D5E7)
  malonyl-[ACP] + S-adenosyl-L-methionine = malonyl-[ACP] methyl ester + S-adenosyl-L-homocysteine [RHEA:17105]

Pathway: biotin biosynthesis (cofactor biosynthesis) in Bacteroides reticulotermitis.
